Pathway: Terpenoid backbone biosynthesis - Elizabethkingia anophelis NUHP1
KEGG pathway eao00900
Organism: Elizabethkingia anophelis NUHP1 (Prokaryotes > Bacteria > Bacteroidota > Elizabethkingia)
Projected from a reference pathway through KEGG orthologs, so not all of it need apply to this organism.
Class: Metabolism > Metabolism of terpenoids and polyketides

## C10-C20 isoprenoid biosynthesis, bacteria (module M00364, complete in this genome)
(1) Dimethylallyl diphosphate + Isopentenyl diphosphate => Geranyl diphosphate. Dimethylallyl diphosphate + Isopentenyl diphosphate <=> Diphosphate + Geranyl diphosphate (R01658, EC 2.5.1.1). Catalysed by geranylgeranyl diphosphate synthase, type II: BD94_1431.
(2) Geranyl diphosphate + Isopentenyl diphosphate => trans,trans-Farnesyl diphosphate. Geranyl diphosphate + Isopentenyl diphosphate <=> Diphosphate + trans,trans-Farnesyl diphosphate (R02003, EC 2.5.1.10). Catalysed by geranylgeranyl diphosphate synthase, type II: BD94_1431.
(3) trans,trans-Farnesyl diphosphate + Isopentenyl diphosphate => Geranylgeranyl diphosphate. trans,trans-Farnesyl diphosphate + Isopentenyl diphosphate <=> Diphosphate + Geranylgeranyl diphosphate (R02061, EC 2.5.1.29). Catalysed by geranylgeranyl diphosphate synthase, type II: BD94_1431.

## C5 isoprenoid biosynthesis, mevalonate pathway (module M00095, partly present)
(1) Acetyl-CoA <=> Acetoacetyl-CoA. 2 Acetyl-CoA <=> CoA + Acetoacetyl-CoA (R00238, EC 2.3.1.9). Catalysed by acetyl-CoA C-acetyltransferase: BD94_0901, BD94_0903, BD94_2261.
(2) Acetoacetyl-CoA + Acetyl-CoA => (S)-3-Hydroxy-3-methylglutaryl-CoA. (S)-3-Hydroxy-3-methylglutaryl-CoA + CoA <=> Acetyl-CoA + H2O + Acetoacetyl-CoA (R01978, EC 2.3.3.10). Catalysed by hydroxymethylglutaryl-CoA synthase: BD94_3073.
(3) (S)-3-Hydroxy-3-methylglutaryl-CoA => (R)-Mevalonate. Reaction R02082. No gene is listed for this step.
(4) (R)-Mevalonate => (R)-5-Phosphomevalonate. ATP + (R)-Mevalonate <=> ADP + (R)-5-Phosphomevalonate (R02245, EC 2.7.1.36). Catalysed by mevalonate kinase: BD94_2026.
(5) (R)-5-Phosphomevalonate => (R)-5-Diphosphomevalonate. Reaction R03245. No gene is listed for this step.
(6) (R)-5-Diphosphomevalonate => Isopentenyl diphosphate. ATP + (R)-5-Diphosphomevalonate <=> ADP + Orthophosphate + Isopentenyl diphosphate + CO2 (R01121, EC 4.1.1.33). Catalysed by diphosphomevalonate decarboxylase: BD94_3087.
(7) Isopentenyl diphosphate <=> Dimethylallyl diphosphate (R01123, EC 5.3.3.2). Catalysed by isopentenyl-diphosphate Delta-isomerase: BD94_2056.

## Further reactions
  (S)-3-Hydroxy-3-methylglutaryl-CoA <=> (R)-Mevalonate. (R)-Mevalonate + CoA + 2 NAD+ <=> (S)-3-Hydroxy-3-methylglutaryl-CoA + 2 NADH + 2 H+ (R02081, EC 1.1.1.88). Catalysed by hydroxymethylglutaryl-CoA reductase: BD94_0681.
  trans,trans-Farnesyl diphosphate => di-trans,poly-cis-Undecaprenyl diphosphate. trans,trans-Farnesyl diphosphate + 8 Isopentenyl diphosphate <=> di-trans,poly-cis-Undecaprenyl diphosphate + 8 Diphosphate (R06447, EC 2.5.1.31). Catalysed by undecaprenyl diphosphate synthase: BD94_0201.
  trans,trans-Farnesyl diphosphate => all-trans-Octaprenyl diphosphate. trans,trans-Farnesyl diphosphate + 5 Isopentenyl diphosphate <=> all-trans-Octaprenyl diphosphate + 5 Diphosphate (R09248, EC 2.5.1.90). Catalysed by octaprenyl-diphosphate synthase: BD94_2415.

## Modules complete in this genome
  C10-C20 isoprenoid biosynthesis, bacteria (M00364)
